1-deoxy-D-xylulose 5-phosphate biosynthesis in Idiomarina zobellii

Class: Metabolic intermediate biosynthesis. Proteins placed by automatic annotation (unreviewed entries).

Sub-pathway: 1-deoxy-D-xylulose 5-phosphate from D-glyceraldehyde 3-phosphate and pyruvate
Step 1 of 1: 1-deoxy-D-xylulose-5-phosphate synthase (EC 2.2.1.7). Genes: dxs (AFK76_07630, A0A837NGR3)
  D-glyceraldehyde 3-phosphate + pyruvate + H(+) = 1-deoxy-D-xylulose 5-phosphate + CO2 [RHEA:12605]
